Organism: Solanum tuberosum
Source: MapMan bin assignment (Mercator4 v7, UniTato)

Genes assigned to this bin (53):
- GRX1 (glutaredoxin)
- LOC102582011 (monothiol glutaredoxin-S11-like)
- LOC102593665 (glutaredoxin-C11-like)
- Soltu.DM.01G007550
- Soltu.DM.01G007570
- Soltu.DM.01G007580
- Soltu.DM.01G022320
- Soltu.DM.01G022330
- Soltu.DM.02G016950
- Soltu.DM.02G016960
- Soltu.DM.02G016970
- Soltu.DM.02G024470
- Soltu.DM.02G033140
- Soltu.DM.02G034410
- Soltu.DM.03G026520
- Soltu.DM.04G007830
- Soltu.DM.04G007840
- Soltu.DM.04G007850
- Soltu.DM.04G007890
- Soltu.DM.04G007900
- Soltu.DM.04G007920
- Soltu.DM.04G007930
- Soltu.DM.04G007950
- Soltu.DM.04G007960
- Soltu.DM.04G007970
- Soltu.DM.04G007980
- Soltu.DM.04G007990
- Soltu.DM.04G008000
- Soltu.DM.04G008010
- Soltu.DM.04G023000
- Soltu.DM.04G023060
- Soltu.DM.05G012360
- Soltu.DM.05G021710
- Soltu.DM.05G021720
- Soltu.DM.06G000970
- Soltu.DM.06G000980
- Soltu.DM.06G004540
- Soltu.DM.06G015800
- Soltu.DM.06G034090
- Soltu.DM.07G020310
- Soltu.DM.08G007220
- Soltu.DM.08G013150
- Soltu.DM.09G022950
- Soltu.DM.09G022980
- Soltu.DM.09G022990
- Soltu.DM.09G023000
- Soltu.DM.09G023010
- Soltu.DM.10G003960
- Soltu.DM.10G004830
- Soltu.DM.11G023100
- Soltu.DM.11G023500
- Sotub04g021470
- Sotub04g021480

MapMan bin: Protein modification > S-glutathionylation > glutaredoxin
Identifier: 18.8.1
Parent bin: Protein modification > S-glutathionylation
